# C5-Branched dibasic acid metabolism - Pseudoalteromonas phenolica
KEGG pathway pphe00660
Organism: Pseudoalteromonas phenolica (Prokaryotes > Bacteria > other Gammaproteobacteria > Pseudoalteromonas)
Projected from a reference pathway through KEGG orthologs, so not all of it need apply to this organism.
Class: Metabolism > Carbohydrate metabolism

[Isoleucine biosynthesis, pyruvate => 2-oxobutanoate (module M00535, partly present)]
1) Pyruvate => (R)-2-Methylmalate. Reaction R07399. No gene is listed for this step.
2) (R)-2-Methylmalate <=> 2-Methylmaleate. (R)-2-Methylmalate <=> 2-Methylmaleate + H2O (R03896, EC 4.2.1.35). Catalysed by 3-isopropylmalate/(R)-2-methylmalate dehydratase large subunit: PP2015_92; 3-isopropylmalate/(R)-2-methylmalate dehydratase small subunit: PP2015_93.
3) 2-Methylmaleate <=> D-erythro-3-Methylmalate. 2-Methylmaleate + H2O <=> D-erythro-3-Methylmalate (R03898, EC 4.2.1.35). Catalysed by 3-isopropylmalate/(R)-2-methylmalate dehydratase large subunit: PP2015_92; 3-isopropylmalate/(R)-2-methylmalate dehydratase small subunit: PP2015_93.
4) D-erythro-3-Methylmalate <=> 2-Oxobutanoate. 2-Oxobutanoate + CO2 + NADH + H+ <=> D-erythro-3-Methylmalate + NAD+ (R00994, EC 1.1.1.85). Catalysed by 3-isopropylmalate dehydrogenase: PP2015_91.

[Further reactions]
* Pyruvate => (S)-2-Acetolactate. (S)-2-Acetolactate + CO2 <=> 2 Pyruvate (R00226, EC 2.2.1.6). Catalysed by acetolactate synthase I/II/III large subunit: PP2015_3135, PP2015_4178; acetolactate synthase I/III small subunit: PP2015_4177; acetolactate synthase II small subunit: PP2015_3134.
* Itaconate <=> Itaconyl-CoA. ATP + Itaconate + CoA <=> ADP + Orthophosphate + Itaconyl-CoA (R02404, EC 6.2.1.5). Catalysed by succinyl-CoA synthetase alpha subunit: PP2015_1755; succinyl-CoA synthetase beta subunit: PP2015_1756.
